Pathway: Human papillomavirus infection - Mus caroli (Ryukyu mouse)
KEGG pathway mcal05165
Organism: Mus caroli (Ryukyu mouse) (Eukaryotes > Animals > Mammals > Rodents)
Genes are placed on KEGG's reference pathway by orthology. The organism may not use every step.
Class: Human Diseases > Infectious disease: viral

[Interactions and regulation (reference wiring, genes placed by orthology)]
  Wnt1 group (Wnt1, Wnt2b, Wnt2, Wnt3, Wnt3a, Wnt4, Wnt5b, Wnt5a, Wnt6, Wnt7a, Wnt7b, Wnt8a, Wnt8b, Wnt9b, Wnt9a, Wnt10a, Wnt10b, Wnt11, Wnt16) activates Fzd1 group (Fzd1, Fzd7, Fzd2, Fzd3, Fzd4, Fzd8, Fzd5, Fzd6, Fzd10, Fzd9).
  Fzd1 group activates Dvl1/Dvl2/Dvl3.
  Dvl1/Dvl2/Dvl3 inhibits Gsk3b.
  The complex of Gsk3b + Axin1/Axin2 + Apc/Apc2 inhibits Ctnnb1.
  The complex of Pard6g/Pard6b/Pard6a + Prkci/Prkcz + Cdc42 + Pard3 binds the complex of Magi1 + Pten.
  Ube3a inhibits the complex of Crb3 + Patj + Pals1, the complex of Magi1 + Pten and the complex of Scrib + Dlg1 group (Dlg1, Dlg2, Dlg3, 110302744 [DLG2]) + Llgl2/Llgl1.
  Tlr3 activates Ticam1.
  Ticam1 activates Traf3.
  Traf3 activates the complex of Ikbke + Tbk1.
  The complex of Ikbke + Tbk1 activates Irf3.
  Irf3 induces expression of Ifnb1.
  Ube3a activates Ctnnb1.
  Ctnnb1 binds Tert.
  Tert binds Tcf7/Tcf7l1/Tcf7l2.
  Ep300/Crebbp activates Tp53.
  Tada3 activates Tp53.
  Vwf group (Vwf, Thbs1, Thbs3, Comp, Thbs4, Thbs2, Fn1, Col1a2, Col1a1, Col2a1, Col4a5, Col4a6, Col4a3, Col4a4, Col4a1, Col4a2, Col6a3, Col6a6, Col6a5, Col6a2, Col6a1, Col9a1, Col9a2, Col9a3, Lama2, Lama1, Lama3, Lama4, Lamb1, Lamb2, Lamb3, Lamc1, Lamc2, Lamc3, Chad, Reln, Spp1, Vtn, Tnc, Tnr, Tnn, Tnxb, Ibsp, 110301934 [COL6A]) activates the complex of Itga1 group (Itga1, Itga2, Itga2b, Itga3, Itga4, Itga5, Itga6, Itga7, Itga8, Itga9, Itga10, Itga11, Itgav) + Itgb1 group (Itgb1, Itgb3, Itgb4, Itgb5, Itgb6, Itgb7, Itgb8) + Ptk2.
  Tnf activates Tnfrsf1a.
  Faslg activates Fas.
  Fas activates Fadd.
  Fadd activates Casp8.
  Casp8 activates Casp3.
  Tradd activates Fadd.
  Ptk2 activates Pxn.
  Pten inhibits Phosphatidylinositol-3,4,5-trisphosphate.
  Phosphatidylinositol-3,4,5-trisphosphate activates Akt3/Akt2/Akt1.
  Akt3/Akt2/Akt1 inhibits the complex of Tsc1 + Tsc2 and Foxo1.
  Akt3/Akt2/Akt1 inhibits Bad and Gsk3b by phosphorylation.
  Akt3/Akt2/Akt1 activates Ikbkg/Chuk/Ikbkb and Mdm2 by phosphorylation.
  Akt3/Akt2/Akt1 indirectly activates Vegfa.
  The complex of Tsc1 + Tsc2 inhibits Rheb.
  Rheb activates Mtor.
  Mtor activates Rps6kb2/Rps6kb1 by phosphorylation.
  Mtor inhibits Eif4ebp1/110305658 [EIF4EBP1] by phosphorylation.
  Ikbkg/Chuk/Ikbkb indirectly activates Nfkb1/Rela.
  Gsk3b inhibits Ccnd1 by phosphorylation.
  Foxo1 induces expression of Cdkn1b and Cdkn1a.
  Cdkn1a inhibits the complex of Cdk2 + Ccne2/Ccne1.
  The complex of Cdk2 + Ccne2/Ccne1 activates Rb1/Rbl1/Rbl2.
  Rb1/Rbl1/Rbl2 dissociates from E2f1.
  E2f1 induces expression of Ccna2/Ccna1 and Ccne2/Ccne1.
  Cdkn1b inhibits the complex of Cdk4/Cdk6 + Ccnd1/Ccnd2/Ccnd3 and the complex of Cdk2 + Ccne2/Ccne1.
  The complex of Cdk4/Cdk6 + Ccnd1/Ccnd2/Ccnd3 activates Rb1/Rbl1/Rbl2.
  Mdm2 inhibits Tp53.
  Ube3a inhibits the complex of Tsc1 + Tsc2 by phosphorylation.
  Ppp2cb group (Ppp2cb, Ppp2ca, Ppp2r1b, Ppp2r1a, Ppp2r2b, Ppp2r2c, Ppp2r2d, Ppp2r2a, Ppp2r3a, Ppp2r3c, Ppp2r5b, Ppp2r5e, Ppp2r5c, Ppp2r5a, Ppp2r5d, 110301022 [PPP2R3]) inhibits Akt3/Akt2/Akt1.
  Ube3a inhibits Tp53.
  Tp53 induces expression of Cdkn1b and Cdkn1a.
  Psmc1/110296731 [PSMC1] activates Rb1/Rbl1/Rbl2.
  Pdgfrb activates Pik3ca group (Pik3ca, Pik3cd, Pik3cb, Pik3r3, Pik3r2, Pik3r1) and Grb2.
  Pik3ca group activates Phosphatidylinositol-3,4,5-trisphosphate.
  Grb2 activates Sos2/Sos1.
  Sos2/Sos1 activates Hras/Kras/Nras.
  Hras/Kras/Nras activates Raf1.
  Raf1 activates Map2k1/Map2k2 by phosphorylation.
  Map2k1/Map2k2 activates Mapk3/Mapk1 by phosphorylation.
  Egf activates Egfr.
  Egfr activates Grb2.
  Egfr induces expression of 110288090 [PTGS2] group (110288090 [PTGS2], 110288092 [PTGS2], 110288093 [PTGS2], 110292340 [PTGS2]).
  Egfr indirectly activates Pik3ca group.
  110288090 [PTGS2] group activates Prostaglandin E2.
  Atp6v1a group (Atp6v1a, Atp6v1b1, Atp6v1b2, Atp6v1c2, Atp6v1c1, Atp6v1d, Atp6v1e2, Atp6v1e1, Atp6v1f, Atp6v1g1, Atp6v1g3, Atp6v1g2, Atp6v1h, Tcirg1, Atp6v0a2, Atp6v0a4, Atp6v0a1, Atp6v0d2, Atp6v0d1, Atp6v0e1, Atp6v0e2, Atp6v0c, Atp6v0b, Atp6ap1, 110290013 [ATPeV1G]) inhibits Egfr.
  Ube3a inhibits Nfx1.
  Nfx1 represses expression of Tert.
  The complex of Hdac1/Hdac2 + Chd4 inhibits Irf1.
  Irf1 induces expression of Ifnb1.
  Prostaglandin E2 activates Ptger4.
  Ptger4 activates Gnas/110308334 [GNAS].
  Gnas/110308334 [GNAS] indirectly activates 3',5'-Cyclic AMP.
  3',5'-Cyclic AMP activates Prkacb/Prkaca.
  Prkacb/Prkaca activates Creb1 group (Creb1, Creb3l1, Creb3l4, Creb3, Creb3l2, Creb3l3, Creb5).
  Prkacb/Prkaca inhibits Bax by phosphorylation.
  Creb1 group induces expression of Ptger4.
  Ifnb1 group (Ifnb1, 110288626 [IFNA], 110288627 [IFNA], 110288628 [IFNA], 110292605 [IFNA], 110292939 [IFNA], 110292945 [IFNA], 110292969 [IFNA], 110292975 [IFNA], 110292981 [IFNA], 110293011 [IFNA], 110293017 [IFNA], 110293025 [IFNA], 110293074 [IFNA]) activates the complex of Ifnar1 + Ifnar2.
  The complex of Ifnar1 + Ifnar2 activates Stat2.
  The complex of Ifnar1 + Ifnar2 binds Jak1 and Tyk2.
  Stat2 binds Stat1.
  Stat1 binds Stat2.
  Irf9 binds the complex of Stat1 + Stat2.
  The complex of Stat1 + Stat2 induces expression of Eif2ak2, 110311359 [MX]/110311566 [MX] and Isg15.
  Jag1 activates Notch1 group (Notch1, Notch2, Notch3, Notch4).
  Lfng/Rfng/Mfng inhibits Notch1 group.
  The complex of Nfx1 + Psen1 indirectly induces expression of Notch1 group.
  The complex of Notch1 group + Rbpj/Rbpjl + Maml3/Maml2/Maml1 induces expression of Hes1 group (Hes1, Hes2, Hes6, Hes7, Hes3, Hes5) and Hey1/Heyl/Hey2.

[Genes]
  Wnt2b (110291476): protein Wnt-2b [K00182]
  Wnt2 (110296313): protein Wnt-2 [K00182]
  Wnt3 (110304911): proto-oncogene Wnt-3 [K00312]
  Wnt3a (110305853): protein Wnt-3a [K00312]
  Wnt4 (110293218): protein Wnt-4 isoform X1 [K00408]
  Wnt5b (110295760): protein Wnt-5b [K00444]
  Wnt5a (110309360): protein Wnt-5a isoform X1 [K00444]
  Wnt6 (110299810): protein Wnt-6 [K00445]
  Wnt7a (110296669): protein Wnt-7a isoform X1 [K00572]
  Wnt7b (110310689): protein Wnt-7b isoform X1 [K00572]
  Wnt8a (110285093): protein Wnt-8a [K00714]
  Wnt8b (110285759): protein Wnt-8b [K00714]
  Pkm (110301002): pyruvate kinase PKM isoform X2 [K00873; EC 2.7.1.40]
  Pik3ca (110290798): phosphatidylinositol 4,5-bisphosphate 3-kinase catalytic subunit alpha isoform [K00922; EC 2.7.1.153]
  Pik3cd (110292183): phosphatidylinositol 4,5-bisphosphate 3-kinase catalytic subunit delta isoform isoform X1 [K00922; EC 2.7.1.153]
  Pik3cb (110301355): phosphatidylinositol 4,5-bisphosphate 3-kinase catalytic subunit beta isoform [K00922; EC 2.7.1.153]
  Wnt9b (110305968): protein Wnt-9b [K01064]
  Wnt9a (110306039): protein Wnt-9a [K01064]
  Pten (110285202): phosphatidylinositol 3,4,5-trisphosphate 3-phosphatase and dual-specificity protein phosphatase PTEN [K01110; EC 3.1.3.16, 3.1.3.48, 3.1.3.67]
  Wnt10a (110300434): protein Wnt-10a [K01357]
  Wnt10b (110310912): protein Wnt-10b isoform X1 [K01357]
  Wnt11 (110298907): protein Wnt-11 isoform X1 [K01384]
  Wnt16 (110296883): protein Wnt-16 [K01558]
  Apc (110284455): adenomatous polyposis coli protein isoform X4 [K02085]
  Apc2 (110303367): adenomatous polyposis coli protein 2 isoform X2 [K02085]
  Cdk4 (110303132): cyclin-dependent kinase 4 isoform X1 [K02089; EC 2.7.11.22]
  Cdk6 (110294345): cyclin-dependent kinase 6 [K02091; EC 2.7.11.22]
  Ctnnb1 (110301052): catenin beta-1 [K02105]
  Atp6v1h (110305043): V-type proton ATPase subunit H isoform X1 [K02144]
  Atp6v1a (110311958): V-type proton ATPase catalytic subunit A [K02145; EC 7.1.2.2]
  Atp6v0d2 (110293484): V-type proton ATPase subunit d 2 [K02146]
  Atp6v0d1 (110299833): V-type proton ATPase subunit d 1 [K02146]
  Atp6v1b1 (110296652): V-type proton ATPase subunit B, kidney isoform isoform X2 [K02147]
  Atp6v1b2 (110300753): V-type proton ATPase subunit B, brain isoform [K02147]
  Atp6v1c2 (110306754): V-type proton ATPase subunit C 2 isoform X3 [K02148]
  Atp6v1c1 (110310247): V-type proton ATPase subunit C 1 [K02148]
  Atp6v1d (110306911): V-type proton ATPase subunit D [K02149]
  Atp6v1e2 (110284052): V-type proton ATPase subunit E 2 [K02150]
  Atp6v1e1 (110295768): V-type proton ATPase subunit E 1 [K02150]
  Atp6v1f (110296591): V-type proton ATPase subunit F [K02151]
  110290013: V-type H+-transporting ATPase subunit G [K02152]
  Atp6v1g1 (110292685): V-type proton ATPase subunit G 1 [K02152]
  Atp6v1g3 (110304817): V-type proton ATPase subunit G 3 [K02152]
  Atp6v1g2 (110312623): V-type proton ATPase subunit G 2 [K02152]
  Atp6v0e1 (110283770): V-type proton ATPase subunit e 1 [K02153]
  Atp6v0e2 (110296101): V-type proton ATPase subunit e 2 [K02153]
  Tcirg1 (110285319): V-type proton ATPase 116 kDa subunit a [K02154]
  Atp6v0a2 (110294291): V-type proton ATPase 116 kDa subunit a [K02154]
  Atp6v0a4 (110296561): V-type proton ATPase 116 kDa subunit a [K02154]
  Atp6v0a1 (110305748): V-type proton ATPase 116 kDa subunit a isoform X6 [K02154]
  Atp6v0c (110312576): V-type proton ATPase 16 kDa proteolipid subunit [K02155]
  Axin1 (110284040): axin-1 isoform X1 [K02157]
  Bad (110285481): bcl2-associated agonist of cell death isoform X1 [K02158]
  Bax (110297919): apoptosis regulator BAX isoform X1 [K02159]
  Casp3 (110299851): caspase-3 [K02187; EC 3.4.22.56]
  Cdk2 (110303221): cyclin-dependent kinase 2 isoform X1 [K02206; EC 2.7.11.22]
  Fzd2 (110305336): frizzled-2 [K02235]
  Fzd3 (110309352): frizzled-3 [K02329]
  Dvl1 (110292264): segment polarity protein dishevelled homolog DVL-1 isoform X1 [K02353]
  Dvl2 (110304161): segment polarity protein dishevelled homolog DVL-2 [K02353]
  Dvl3 (110311604): segment polarity protein dishevelled homolog DVL-3 [K02353]
  Fzd4 (110298417): frizzled-4 [K02354]
  Fadd (110298222): FAS-associated death domain protein [K02373]
  Fzd8 (110284745): frizzled-8 [K02375]
  Fzd5 (110294401): frizzled-5 [K02375]
  Fzd6 (110310580): frizzled-6 [K02376]
  Fzd1 (110294363): frizzled-1 [K02432]
  Fzd7 (110301431): frizzled-7 [K02432]
  Nfkb1 (110291231): nuclear factor NF-kappa-B p105 subunit isoform X1 [K02580]
  Notch1 (110308685): neurogenic locus notch homolog protein 1 [K02599]
  Tcf7 (110304948): transcription factor 7 isoform X2 [K02620]
  Pik3r3 (110292624): phosphatidylinositol 3-kinase regulatory subunit gamma [K02649]
  Pik3r2 (110299855): phosphatidylinositol 3-kinase regulatory subunit beta isoform X1 [K02649]
  Pik3r1 (110308009): phosphatidylinositol 3-kinase regulatory subunit alpha isoform X1 [K02649]
  Hras (110297313): GTPase HRas isoform X2 [K02833]
  Fzd10 (110295197): frizzled-10 [K02842]
  Fzd9 (110295350): frizzled-9 [K02842]
  110296731: 26S proteasome regulatory subunit T2 [K03062]
  Psmc1 (110306580): 26S proteasome regulatory subunit 4 [K03062]
  Gsk3b (110311365): glycogen synthase kinase-3 beta isoform X2 [K03083; EC 2.7.11.26]
  Sos2 (110306968): son of sevenless homolog 2 isoform X1 [K03099]
  Sos1 (110312423): son of sevenless homolog 1 [K03099]
  Tbp (110284117): TATA-box-binding protein isoform X1 [K03120]
  Tbpl2 (110289978): TATA box-binding protein-like protein 2 isoform X1 [K03120]
  Tbpl1 (110303300): TATA box-binding protein-like protein 1 [K03120]
  Tnf (110284110): tumor necrosis factor [K03156]
  Tnfrsf1a (110296205): tumor necrosis factor receptor superfamily member 1A [K03158]
  Tradd (110300541): tumor necrosis factor receptor type 1-associated DEATH domain protein [K03171]
  Traf3 (110306954): TNF receptor-associated factor 3 [K03174]
  Wnt1 (110310964): proto-oncogene Wnt-1 [K03209]
  Ppp2r1b (110302129): serine/threonine-protein phosphatase 2A 65 kDa regulatory subunit A beta isoform isoform X1 [K03456]
  Ppp2r1a (110312643): serine/threonine-protein phosphatase 2A 65 kDa regulatory subunit A alpha isoform [K03456]
  Atp6v0b (110292638): V-type proton ATPase 21 kDa proteolipid subunit [K03661]
  Atp6ap1 (110286977): V-type proton ATPase subunit S1 [K03662]
  Vwf (110295806): von Willebrand factor [K03900]
  Pard3 (110300435): partitioning defective 3 homolog isoform X7 [K04237]
  Ptger4 (110310940): prostaglandin E receptor 4 [K04261]
  Prkacb (110290795): cAMP-dependent protein kinase catalytic subunit beta isoform X2 [K04345; EC 2.7.11.11]
  Prkaca (110300173): cAMP-dependent protein kinase catalytic subunit alpha isoform X1 [K04345; EC 2.7.11.11]
  Ppp2r2b (110284493): serine/threonine-protein phosphatase 2A 55 kDa regulatory subunit B beta isoform isoform X2 [K04354]
  Ppp2r2c (110294530): protein phosphatase 2, regulatory subunit B, gamma isoform X3 [K04354]
  Ppp2r2d (110298725): serine/threonine-protein phosphatase 2A 55 kDa regulatory subunit B delta isoform isoform X1 [K04354]
  Ppp2r2a (110309355): serine/threonine-protein phosphatase 2A 55 kDa regulatory subunit B alpha isoform isoform X1 [K04354]
  Egf (110291005): pro-epidermal growth factor isoform X1 [K04357]
  Egfr (110304228): epidermal growth factor receptor isoform X1 [K04361; EC 2.7.10.1]
  Grb2 (110304772): growth factor receptor-bound protein 2 isoform X1 [K04364]
  Raf1 (110296919): RAF proto-oncogene serine/threonine-protein kinase isoform X1 [K04366; EC 2.7.11.1]
  Map2k1 (110301502): dual specificity mitogen-activated protein kinase kinase 1 [K04368; EC 2.7.12.2]
  Map2k2 (110303196): dual specificity mitogen-activated protein kinase kinase 2 isoform X1 [K04369; EC 2.7.12.2]
  Mapk3 (110297836): mitogen-activated protein kinase 3 [K04371; EC 2.7.11.24]
  Mapk1 (110311382): mitogen-activated protein kinase 1 [K04371; EC 2.7.11.24]
  Ppp2cb (110299736): serine/threonine-protein phosphatase 2A catalytic subunit beta isoform [K04382; EC 3.1.3.16]
  Ppp2ca (110305092): serine/threonine-protein phosphatase 2A catalytic subunit alpha isoform [K04382; EC 3.1.3.16]
  Axin2 (110304669): axin-2 [K04385]
  Faslg (110300709): tumor necrosis factor ligand superfamily member 6 isoform X1 [K04389]
  Fas (110285655): tumor necrosis factor receptor superfamily member 6 isoform X1 [K04390]
  Cdc42 (110292517): cell division control protein 42 homolog isoform X1 [K04393]
  Casp8 (110291975): caspase-8 [K04398; EC 3.4.22.61]
  Tp53 (110305297): cellular tumor antigen p53 isoform X1 [K04451]
  Akt3 (110294471): RAC-gamma serine/threonine-protein kinase isoform X1 [K04456; EC 2.7.11.1]
  Akt2 (110297609): RAC-beta serine/threonine-protein kinase [K04456; EC 2.7.11.1]
  Akt1 (110307022): RAC-alpha serine/threonine-protein kinase isoform X1 [K04456; EC 2.7.11.1]
  Chuk (110285285): inhibitor of nuclear factor kappa-B kinase subunit alpha isoform X1 [K04467; EC 2.7.11.10]
  Tcf7l1 (110296038): transcription factor 7-like 1 isoform X2 [K04490]
  Tcf7l2 (110285273): transcription factor 7-like 2 isoform X5 [K04491]
  Ep300 (110310313): LOW QUALITY PROTEIN: histone acetyltransferase p300 [K04498; EC 2.3.1.48]
  Crebbp (110311224): CREB-binding protein isoform X1 [K04498; EC 2.3.1.48]
  Ccnd1 (110298189): G1/S-specific cyclin-D1 isoform X1 [K04503]
  Psen1 (110306943): presenilin-1 [K04505; EC 3.4.23.-]
  Gnas (110308282): guanine nucleotide-binding protein G(s) subunit alpha isoforms XLas isoform X1 [K04632]
  110308334: neuroendocrine secretory protein 55 [K04632]
  Thbs3 (110290706): thrombospondin-3 [K04659]
  Comp (110300418): cartilage oligomeric matrix protein isoform X1 [K04659]
  Thbs4 (110307848): thrombospondin-4 [K04659]
  Thbs2 (110312609): thrombospondin-2 [K04659]
  Rbl1 (110310551): retinoblastoma-like protein 1 isoform X2 [K04681]
  Rps6kb2 (110285417): ribosomal protein S6 kinase beta-2 isoform X1 [K04688; EC 2.7.11.1]
  Rps6kb1 (110304919): ribosomal protein S6 kinase beta-1 isoform X1 [K04688; EC 2.7.11.1]
  Irf9 (110309049): LOW QUALITY PROTEIN: interferon regulatory factor 9 [K04693]
  Atm (110301441): serine-protein kinase ATM [K04728; EC 2.7.11.1]
  Rela (110285703): transcription factor p65 [K04735]
  Pdgfrb (110284880): platelet-derived growth factor receptor beta isoform X2 [K05089; EC 2.7.10.1]
  Ifnar1 (110311756): interferon alpha/beta receptor 1 [K05130]
  Ifnar2 (110311924): interferon alpha/beta receptor 2 isoform X2 [K05131]
  Tlr3 (110300361): toll-like receptor 3 [K05401]
  Tbk1 (110303265): serine/threonine-protein kinase TBK1 [K05410; EC 2.7.11.10]
  Irf3 (110298322): interferon regulatory factor 3 [K05411]
  110288626: interferon alpha [K05414]
  110288627: interferon alpha [K05414]
  110288628: interferon alpha [K05414]
  110292605: interferon alpha [K05414]
  110292939: interferon alpha [K05414]
  110292945: interferon alpha [K05414]
  110292969: interferon alpha [K05414]
  110292975: interferon alpha [K05414]
  110292981: interferon alpha [K05414]
  110293011: interferon alpha [K05414]
  110293017: interferon alpha [K05414]
  110293025: interferon alpha [K05414]
  110293074: interferon alpha [K05414]
  Ifnb1 (110293791): interferon beta [K05415]
  Vegfa (110284402): vascular endothelial growth factor A isoform X1 [K05448]
  Magi1 (110295719): membrane-associated guanylate kinase, WW and PDZ domain-containing protein 1 [K05631]
  Lamc1 (110311961): laminin subunit gamma-1 [K05635]
  Lamb1 (110306938): laminin subunit beta-1 isoform X1 [K05636]
  Lama2 (110302840): laminin subunit alpha-2 isoform X3 [K05637]
  Lama1 (110312520): laminin subunit alpha-1 isoform X1 [K05637]
  Fn1 (110283623): fibronectin isoform X1 [K05717]
  Itgb1 (110299930): integrin beta-1 isoform X2 [K05719]
  Ptk2 (110310271): focal adhesion kinase 1 isoform X6 [K05725; EC 2.7.10.2]
  Pxn (110293855): paxillin isoform X1 [K05760]
  Ticam1 (110283813): TIR domain-containing adapter molecule 1 [K05842]
  Creb1 (110285614): cyclic AMP-responsive element-binding protein 1 isoform X2 [K05870]
  Lfng (110294717): fringe [K05948; EC 2.4.1.222]
  Rfng (110304960): fringe [K05948; EC 2.4.1.222]
  Mfng (110310660): fringe [K05948; EC 2.4.1.222]
  Jag1 (110310272): protein jagged-1 [K06052]
  Rbpj (110294348): recombining binding protein suppressor of hairless isoform X3 [K06053]
  Rbpjl (110311818): recombining binding protein suppressor of hairless-like protein [K06053]
  Hes1 (110311640): transcription factor HES-1 [K06054]
  Hes5 (110293657): transcription factor HES-5 [K06055]
  Maml3 (110291340): mastermind [K06061]
  Maml2 (110302171): mastermind [K06061]
  Maml1 (110305074): mastermind [K06061]
  Hdac1 (110292292): histone deacetylase 1 isoform X1 [K06067; EC 3.5.1.98]
  Hdac2 (110302836): histone deacetylase 2 [K06067; EC 3.5.1.98]
  Prkci (110290944): protein kinase C iota type [K06069; EC 2.7.11.13]
  Crb3 (110284212): protein crumbs homolog 3 [K06090]
  Pals1 (110306904): MAGUK p55 subfamily member 5 isoform X1 [K06091]
  Patj (110292253): inaD-like protein isoform X1 [K06092]
  Pard6g (110284823): partitioning defective 6 homolog gamma isoform X1 [K06093]
  Pard6b (110287295): partitioning defective 6 homolog beta [K06093]
  Pard6a (110299798): partitioning defective 6 homolog alpha isoform X1 [K06093]
  Llgl2 (110304844): lethal(2) giant larvae protein homolog 2 isoform X1 [K06094]
  Llgl1 (110305811): lethal(2) giant larvae protein homolog 1 isoform X1 [K06094]
  Col1a2 (110296014): collagen alpha-2(I) chain [K06236]
  Col1a1 (110304196): collagen alpha-1(I) chain [K06236]
  Col4a5 (110286219): collagen alpha-5(IV) chain isoform X2 [K06237]
  Col4a6 (110286404): collagen alpha-6(IV) chain isoform X1 [K06237]
  Col4a3 (110289599): collagen alpha-3(IV) chain [K06237]
  Col4a4 (110295504): collagen alpha-4(IV) chain [K06237]
  Col4a1 (110299671): collagen alpha-1(IV) chain [K06237]
  Col4a2 (110299672): collagen alpha-2(IV) chain [K06237]
  Col6a3 (110293615): collagen alpha-3(VI) chain isoform X5 [K06238]
  Col6a6 (110301905): collagen alpha-6(VI) chain isoform X1 [K06238]
  110301934: collagen alpha-4(VI) chain [K06238]
  Col6a5 (110301979): collagen alpha-5(VI) chain [K06238]
  Col6a2 (110302943): collagen alpha-2(VI) chain isoform X1 [K06238]
  Col6a1 (110303716): collagen alpha-1(VI) chain [K06238]
  Lama3 (110285111): LOW QUALITY PROTEIN: laminin subunit alpha-3 [K06240]
  Lama4 (110302955): laminin subunit alpha-4 [K06241]
  Lamb2 (110301253): laminin subunit beta-2 [K06243]
  Lamb3 (110305044): laminin subunit beta-3 isoform X1 [K06244]
  Lamc2 (110300039): laminin subunit gamma-2 [K06246]
  Lamc3 (110312505): laminin subunit gamma-3 isoform X2 [K06247]
  Chad (110304730): chondroadherin [K06248]
  Reln (110295447): reelin isoform X2 [K06249; EC 3.4.21.-]
  Spp1 (110294526): osteopontin [K06250]
  Vtn (110305821): vitronectin [K06251]
  Tnc (110292855): tenascin isoform X1 [K06252]
  Tnr (110293177): tenascin-R isoform X1 [K06252]
  Tnn (110299313): tenascin-N [K06252]
  Tnxb (110312587): LOW QUALITY PROTEIN: tenascin-X [K06252]
  Ibsp (110295282): bone sialoprotein 2 isoform X1 [K06253]
  Itga2b (110304761): integrin alpha-IIb [K06476]
  Itga1 (110307562): integrin alpha-1 [K06480]
  Itga2 (110308074): integrin alpha-2 isoform X2 [K06481]
  Itga3 (110304308): integrin alpha-3 [K06482]
  Itga4 (110289008): integrin alpha-4 [K06483]
  Itga5 (110310456): integrin alpha-5 [K06484]
  Itga6 (110285509): integrin alpha-6 isoform X2 [K06485]
  Itgav (110311058): integrin alpha-V isoform X1 [K06487]
  Itgb3 (110305072): integrin beta-3 [K06493]
  Itgb4 (110304271): integrin beta-4 isoform X2 [K06525]
  Itga7 (110302898): integrin alpha-7 isoform X1 [K06583]
  Itga8 (110289369): integrin alpha-8 [K06584]
  Itga9 (110301527): integrin alpha-9 [K06585]
  Itga10 (110291521): integrin alpha-10 isoform X1 [K06586]
  Itga11 (110301610): integrin alpha-11 [K06587]
  Itgb5 (110311493): integrin beta-5 [K06588]
  Itgb6 (110289784): integrin beta-6 [K06589]
  Itgb7 (110310547): integrin beta-7 [K06590]
  Itgb8 (110307232): integrin beta-8 [K06591]
  Rb1 (110309179): retinoblastoma-associated protein [K06618]
  Cdkn1b (110296846): cyclin-dependent kinase inhibitor 1B [K06624]
  Cdkn1a (110283679): cyclin-dependent kinase inhibitor 1 [K06625]
  Ccne2 (110292124): G1/S-specific cyclin-E2 isoform X1 [K06626]
  Ccne1 (110298604): G1/S-specific cyclin-E1 [K06626]
  Ccna2 (110291472): cyclin-A2 [K06627]
  Ccna1 (110291693): cyclin-A1 isoform X1 [K06627]
  Atr (110302416): serine/threonine-protein kinase ATR [K06640; EC 2.7.11.1]
  Mdm2 (110303712): E3 ubiquitin-protein ligase Mdm2 [K06643; EC 2.3.2.27]
  110283629: H-2 class I histocompatibility antigen, TLA(B) alpha chain isoform X1 [K06751]
  110283630: H-2 class I histocompatibility antigen, D-K alpha chain-like isoform X1 [K06751]
  110283690: class I histocompatibility antigen, Non-RT1.A alpha-1 chain-like isoform X3 [K06751]
  110283724: H-2 class I histocompatibility antigen, Q7 alpha chain-like [K06751]
  110283726: HLA class I histocompatibility antigen, A-25 alpha chain-like isoform X1 [K06751]
  110283727: HLA class I histocompatibility antigen, A-24 alpha chain-like isoform X1 [K06751]
  110283728: HLA class I histocompatibility antigen, B-15 alpha chain-like isoform X1 [K06751]
  110283729: HLA class I histocompatibility antigen, A-25 alpha chain-like isoform X1 [K06751]
  110283730: HLA class I histocompatibility antigen, A-24 alpha chain-like isoform X1 [K06751]
  110283877: H-2 class I histocompatibility antigen, Q10 alpha chain-like [K06751]
  110287620: H-2 class I histocompatibility antigen, D-B alpha chain isoform X1 [K06751]
  110287649: H-2 class I histocompatibility antigen, D-K alpha chain-like [K06751]
  110287664: HLA class I histocompatibility antigen, A-25 alpha chain-like isoform X1 [K06751]
  110287975: class I histocompatibility antigen, Gogo-A*0501 alpha chain-like isoform X1 [K06751]
  110288427: LOW QUALITY PROTEIN: H-2 class I histocompatibility antigen, K-B alpha chain-like [K06751]
  110288489: H-2 class I histocompatibility antigen, D-K alpha chain-like [K06751]
  110288539: LOW QUALITY PROTEIN: H-2 class I histocompatibility antigen, Q10 alpha chain-like [K06751]
  110288607: HLA class I histocompatibility antigen, A-32 alpha chain-like [K06751]
  110288635: H-2 class I histocompatibility antigen, Q7 alpha chain-like isoform X1 [K06751]
  110288692: H-2 class I histocompatibility antigen, Q7 alpha chain-like [K06751]
  110288817: HLA class I histocompatibility antigen, A-25 alpha chain-like isoform X1 [K06751]
  110289160: H-2 class I histocompatibility antigen, K-K alpha chain-like [K06751]
  110312198: H-2 class I histocompatibility antigen, L-D alpha chain-like isoform X4 [K06751]
  110312199: H-2 class I histocompatibility antigen, D-B alpha chain-like isoform X1 [K06751]
  110312200: H-2 class I histocompatibility antigen, D-37 alpha chain [K06751]
  110312202: H-2 class I histocompatibility antigen, alpha chain-like isoform X1 [K06751]
  110312220: H-2 class I histocompatibility antigen, Q10 alpha chain-like [K06751]
  110312221: LOW QUALITY PROTEIN: H-2 class I histocompatibility antigen, Q10 alpha chain-like [K06751]
  110312222: H-2 class I histocompatibility antigen, TLA(B) alpha chain-like [K06751]
  110312399: H-2 class I histocompatibility antigen, Q9 alpha chain-like [K06751]
  110312424: H-2 class I histocompatibility antigen, D-B alpha chain-like isoform X2 [K06751]
  110312557: H-2 class I histocompatibility antigen, Q10 alpha chain-like isoform X1 [K06751]
  Foxo1 (110291168): forkhead box protein O1 [K07201]
  Mtor (110292680): serine/threonine-protein kinase mTOR [K07203; EC 2.7.11.1]
  Eif4ebp1 (110300284): eukaryotic translation initiation factor 4E-binding protein 1 [K07205]
  110305658: eukaryotic translation initiation factor 4E binding protein 1 [K07205]
  Tsc1 (110312162): hamartin isoform X2 [K07206]
  Tsc2 (110284338): tuberin isoform X1 [K07207]
  Rheb (110294321): GTP-binding protein Rheb [K07208]
  Ikbkb (110300158): inhibitor of nuclear factor kappa-B kinase subunit beta [K07209; EC 2.7.11.10]
  Ikbkg (110287188): NF-kappa-B essential modulator isoform X4 [K07210]
  Ikbke (110301565): inhibitor of nuclear factor kappa-B kinase subunit epsilon isoform X1 [K07211; EC 2.7.11.10]
  Kras (110296194): GTPase KRas isoform X1 [K07827]
  Nras (110290873): GTPase NRas [K07828]
  Col9a1 (110290697): collagen alpha-1(IX) chain isoform X1 [K08131]
  Col9a2 (110292982): collagen alpha-2(IX) chain isoform X1 [K08131]
  Col9a3 (110307773): collagen alpha-3(IX) chain [K08131]
  Csnk1a1 (110284498): casein kinase I isoform X1 [K08957; EC 2.7.11.1]
  Creb5 (110296203): cyclic AMP-responsive element-binding protein 5 isoform X1 [K09047]
  Creb3l1 (110289497): cyclic AMP-responsive element-binding protein 3-like protein 1 isoform X2 [K09048]
  Creb3l4 (110291408): cyclic AMP-responsive element-binding protein 3-like protein 4 [K09048]
  Creb3 (110292754): cyclic AMP-responsive element-binding protein 3 [K09048]
  Creb3l2 (110296066): cyclic AMP-responsive element-binding protein 3-like protein 2 isoform X1 [K09048]
  Creb3l3 (110303337): cyclic AMP-responsive element-binding protein 3-like protein 3 [K09048]
  Hes2 (110293785): transcription factor HES-2 [K09087]
  Hes6 (110294971): transcription cofactor HES-6 isoform X1 [K09087]
  Hes7 (110306094): transcription factor HES-7 isoform X2 [K09087]
  Hes3 (110292086): transcription factor HES-3 [K09088]
  Hey1 (110291303): hairy/enhancer-of-split related with YRPW motif protein 1 [K09091]
  Heyl (110293246): hairy/enhancer-of-split related with YRPW motif-like protein [K09091]
  Hey2 (110303306): hairy/enhancer-of-split related with YRPW motif protein 2 [K09091]
  Irf1 (110305657): interferon regulatory factor 1 [K09444]
  Ccnd2 (110296334): G1/S-specific cyclin-D2 [K10151]
  Ccnd3 (110312516): G1/S-specific cyclin-D3 [K10152]
  Tubg1 (110304321): tubulin gamma-1 chain [K10389]
  110304974: tubulin gamma-2 chain [K10389]
  Ube3a (110297574): ubiquitin-protein ligase E3A isoform X1 [K10587; EC 2.3.2.26]
  Ubr4 (110293768): E3 ubiquitin-protein ligase UBR4 isoform X10 [K10691; EC 2.3.2.27]
  Tert (110307847): telomerase reverse transcriptase isoform X2 [K11126; EC 2.7.7.49]
  Jak1 (110292243): tyrosine-protein kinase JAK1 [K11217; EC 2.7.10.2]
  Tyk2 (110302481): non-receptor tyrosine-protein kinase TYK2 [K11219; EC 2.7.10.2]
  Stat1 (110304843): signal transducer and activator of transcription 1-alpha/beta isoform X1 [K11220]
  Stat2 (110302854): signal transducer and activator of transcription 2 isoform X1 [K11221]
  Tada3 (110296764): transcriptional adapter 3 isoform X1 [K11315]
  110301022: serine/threonine-protein phosphatase 2A regulatory subunit B'' subunit delta isoform X1 [K11583]
  Ppp2r3a (110301481): serine/threonine-protein phosphatase 2A regulatory subunit B'' subunit alpha isoform X1 [K11583]
  Ppp2r3c (110306734): serine/threonine-protein phosphatase 2A regulatory subunit B'' subunit gamma isoform X1 [K11583]
  Ppp2r5b (110285304): serine/threonine-protein phosphatase 2A 56 kDa regulatory subunit beta isoform [K11584]
  Ppp2r5e (110306410): serine/threonine-protein phosphatase 2A 56 kDa regulatory subunit epsilon isoform isoform X1 [K11584]
  Ppp2r5c (110307242): serine/threonine-protein phosphatase 2A 56 kDa regulatory subunit gamma isoform isoform X1 [K11584]
  Ppp2r5a (110311383): serine/threonine-protein phosphatase 2A 56 kDa regulatory subunit alpha isoform isoform X1 [K11584]
  Ppp2r5d (110312569): serine/threonine-protein phosphatase 2A 56 kDa regulatory subunit delta isoform isoform X1 [K11584]
  Chd4 (110295796): chromodomain-helicase-DNA-binding protein 4 [K11643; EC 5.6.2.-]
  110288090: prostaglandin-endoperoxide synthase 2 [K11987; EC 1.14.99.1]
  110288092: prostaglandin-endoperoxide synthase 2 [K11987; EC 1.14.99.1]
  110288093: prostaglandin-endoperoxide synthase 2 [K11987; EC 1.14.99.1]
  110292340: prostaglandin-endoperoxide synthase 2 [K11987; EC 1.14.99.1]
  Dlg2 (110299456): disks large homolog 2 isoform X6 [K12075]
  110302744: disks large homolog 2-like [K12075]
  Dlg1 (110311707): disks large homolog 1 isoform X4 [K12076]
  Isg15 (110292529): ubiquitin-like protein ISG15 [K12159]
  Nfx1 (110292215): transcriptional repressor NF-X1 isoform X1 [K12236]
  Nherf1 (110305683): Na(+)/H(+) exchange regulatory cofactor NHE-RF1 [K13365]
  Bcap31 (110286475): B-cell receptor-associated protein 31 [K14009]
  Bak1 (110283660): bcl-2 homologous antagonist/killer [K14021]
  110311359: interferon-induced GTP-binding protein Mx2 [K14754]
  110311566: interferon-induced GTP-binding protein Mx1 [K14754]
  Scrib (110310223): protein scribble homolog isoform X1 [K16175]
  Eif2ak2 (110312307): interferon-induced, double-stranded RNA-activated protein kinase [K16195; EC 2.7.11.1]
  Rbl2 (110300201): retinoblastoma-like protein 2 [K16332]
  Thbs1 (110310932): thrombospondin-1 isoform X2 [K16857]
  E2f1 (110289983): transcription factor E2F1 [K17454]
  Prkcz (110292460): protein kinase C zeta type isoform X1 [K18952; EC 2.7.11.13]
  Col2a1 (110310133): collagen alpha-1(II) chain isoform X1 [K19719]
  Notch2 (110290735): neurogenic locus notch homolog protein 2 isoform X1 [K20994]
  Notch3 (110312607): neurogenic locus notch homolog protein 3 [K20995]
  Notch4 (110312347): neurogenic locus notch homolog protein 4 isoform X1 [K20996]
  Dlg3 (110286480): disks large homolog 3 isoform X1 [K21098]
